Organism: Petrocella atlantisensis, genome GCF_900538275.1 (Clostridia); 1 of 2 orthologous groups of one pathway present.

- AdhE, Succinate-semialdehyde dehydrogenase (COG1012; EC 1.2.1.16): PATL70BA_RS11710 (WP_197715760.1, 491 aa)
Not found in this genome: PutA (COG0506)

Pathway or system: Proline degradation.
